Glycolysis in Staphylococcus saprophyticus subsp. saprophyticus ATCC 15305 = NCTC 7292

Class: Carbohydrate degradation. Proteins placed by automatic annotation (unreviewed entries).

Sub-pathway: D-glyceraldehyde 3-phosphate and glycerone phosphate from D-glucose
Step 3 of 4: 6-phosphofructokinase (EC 2.7.1.11). Genes: pfkA (SSP1068, Q49YC8)
  beta-D-fructose 6-phosphate + ATP = beta-D-fructose 1,6-bisphosphate + ADP + H(+) [RHEA:16109]
Step 4 of 4: fructose-bisphosphate aldolase (EC 4.1.2.13). Genes: SSP0759 (Q49Z72)
  beta-D-fructose 1,6-bisphosphate = D-glyceraldehyde 3-phosphate + dihydroxyacetone phosphate [RHEA:14729]

Not placed at a step:
Other members. Genes: SSP0191 (Q4A0Q6)
